A KEGG organism pathway
Organism: Naumovozyma dairenensis (Eukaryotes > Fungi > Ascomycetes > Saccharomycetes)
Derived from the reference map by orthology, which does not show that the pathway is active here.

[Reaction sequence 1 (genes listed for only part of it)]
Step 1: Propanoyl-CoA <=> Propenoyl-CoA. Propanoyl-CoA + Oxygen <=> Propenoyl-CoA + Hydrogen peroxide (R12356, EC 1.3.3.6). Catalysed by acyl-CoA oxidase: NDAI0I02880 (NDAI_0I02880).
Step 2: Propenoyl-CoA <=> 3-Hydroxypropionyl-CoA. 3-Hydroxypropionyl-CoA <=> Propenoyl-CoA + H2O (R03045, EC 4.2.1.-). Catalysed by multifunctional beta-oxidation protein: NDAI0K01940 (NDAI_0K01940).
Step 3: 3-Hydroxypropionyl-CoA <=> 3-Hydroxypropanoate. 3-Hydroxypropanoate + CoA <=> 3-Hydroxypropionyl-CoA + H2O (R03158, EC 3.1.2.4). Catalysed by 3-hydroxyisobutyryl-CoA hydrolase: NDAI0A05710 (NDAI_0A05710).
Step 4: 3-Hydroxypropanoate <=> 3-Oxopropanoate. Reaction R01608. No gene is listed for this step.
Step 5: 3-Oxopropanoate => Acetyl-CoA. Reaction R00705 or R00706. No gene is listed for this step.

[Further reactions]
* beta-Alanine <=> 3-Oxopropanoate. beta-Alanine + 2-Oxoglutarate <=> 3-Oxopropanoate + L-Glutamate (R00908, EC 2.6.1.19). Catalysed by 4-aminobutyrate aminotransferase / (S)-3-amino-2-methylpropionate transaminase: NDAI0D03850 (NDAI_0D03850).
* beta-Alanine => Pantothenate. ATP + (R)-Pantoate + beta-Alanine <=> AMP + Diphosphate + Pantothenate (R02473, EC 6.3.2.1). Catalysed by pantoate--beta-alanine ligase: NDAI0F00320 (NDAI_0F00320).
* L-Aspartate => beta-Alanine. L-Aspartate <=> beta-Alanine + CO2 (R00489, EC 4.1.1.15). Catalysed by glutamate decarboxylase: NDAI0K00690 (NDAI_0K00690).
* Spermine => Spermidine + 3-Aminopropanal. Spermine + Oxygen + H2O <=> Spermidine + 3-Aminopropanal + Hydrogen peroxide (R09076, EC 1.5.3.17). Catalysed by polyamine oxidase: NDAI0B01530 (NDAI_0B01530).
* 3-Aminopropanal => beta-Alanine. 3-Aminopropanal + NAD+ + H2O <=> beta-Alanine + NADH + H+ (R00904, EC 1.2.1.3). Catalysed by aldehyde dehydrogenase (NAD+): NDAI0A03250 (NDAI_0A03250), NDAI0A08890 (NDAI_0A08890), NDAI0E02900 (NDAI_0E02900), NDAI0E04930 (NDAI_0E04930), NDAI0H02390 (NDAI_0H02390), NDAI0H03250 (NDAI_0H03250).
* 4-Aminobutyraldehyde => 4-Aminobutanoate. 4-Aminobutyraldehyde + NAD+ + H2O <=> 4-Aminobutanoate + NADH + H+ (R02549, EC 1.2.1.3). Catalysed by aldehyde dehydrogenase (NAD+): NDAI0A03250, NDAI0A08890, NDAI0E02900, NDAI0E04930, NDAI0H02390, NDAI0H03250.
* Spermidine => 3-Aminopropanal. Spermidine + Oxygen + H2O <=> Putrescine + 3-Aminopropanal + Hydrogen peroxide (R09077, EC 1.5.3.17). Catalysed by polyamine oxidase: NDAI0B01530.

The pathway described above: beta-Alanine metabolism - Naumovozyma dairenensis
KEGG pathway ndi00410
Class: Metabolism > Metabolism of other amino acids
